Organism: Marmota marmota marmota. Proteins placed by automatic annotation (unreviewed entries).

Sub-pathway: D-glyceraldehyde 3-phosphate and acetaldehyde from 2-deoxy-alpha-D-ribose 1-phosphate
Step 2 of 2: deoxyribose-phosphate aldolase (EC 4.1.2.4). Genes: DERA (A0A8C5ZQY0)
  2-deoxy-D-ribose 5-phosphate = D-glyceraldehyde 3-phosphate + acetaldehyde [RHEA:12821]

Pathway: 2-deoxy-D-ribose 1-phosphate degradation (carbohydrate degradation) in Marmota marmota marmota.
